# Pyrimidine metabolism - Empedobacter haloabium
KEGG pathway ehb00240
Organism: Empedobacter haloabium (Prokaryotes > Bacteria > Betaproteobacteria > unclassified Telluria group)
Projected from a reference pathway through KEGG orthologs, so not all of it need apply to this organism.
Class: Metabolism > Nucleotide metabolism

## Pyrimidine degradation, uracil => beta-alanine, thymine => 3-aminoisobutanoate (module M00046, complete in this genome)
(1) Uracil <=> 5,6-Dihydrouracil. 5,6-Dihydrouracil + NAD+ <=> Uracil + NADH + H+ (R00977, EC 1.3.1.1). Catalysed by dihydropyrimidine dehydrogenase (NAD+) subunit PreT: E7V67_004695; dihydropyrimidine dehydrogenase (NAD+) subunit PreA: preA (E7V67_004700).
(2) 5,6-Dihydrouracil <=> 3-Ureidopropionate. 5,6-Dihydrouracil + H2O <=> 3-Ureidopropionate (R02269, EC 3.5.2.2). Catalysed by dihydropyrimidinase: hydA (E7V67_004710).
(3) 3-Ureidopropionate => beta-Alanine. 3-Ureidopropionate + H2O <=> beta-Alanine + CO2 + Ammonia (R00905, EC 3.5.1.6). Catalysed by beta-ureidopropionase / N-carbamoyl-L-amino-acid hydrolase: E7V67_004715, E7V67_004730.
(4) New starting compound: Thymine <=> (R)-5,6-Dihydrothymine. (R)-5,6-Dihydrothymine + NAD+ <=> Thymine + NADH + H+ (R11026, EC 1.3.1.1). Catalysed by dihydropyrimidine dehydrogenase (NAD+) subunit PreT: E7V67_004695; dihydropyrimidine dehydrogenase (NAD+) subunit PreA: preA.
(5) (R)-5,6-Dihydrothymine <=> (R)-3-Ureidoisobutyrate. (R)-5,6-Dihydrothymine + H2O <=> (R)-3-Ureidoisobutyrate (R03055, EC 3.5.2.2). Catalysed by dihydropyrimidinase: hydA.
(6) (R)-3-Ureidoisobutyrate => (R)-3-Amino-2-methylpropanoate. (R)-3-Ureidoisobutyrate + H2O <=> (R)-3-Amino-2-methylpropanoate + CO2 + Ammonia (R04666, EC 3.5.1.6). Catalysed by beta-ureidopropionase / N-carbamoyl-L-amino-acid hydrolase: E7V67_004715, E7V67_004730.

## Pyrimidine deoxyribonucleotide biosynthesis, UDP => dTTP (module M00938, complete in this genome)
(1) UDP => dUDP. dUDP + Thioredoxin disulfide + H2O <=> Thioredoxin + UDP (R02018, EC 1.17.4.1). Catalysed by ribonucleoside-diphosphate reductase alpha chain: E7V67_002655; ribonucleoside-diphosphate reductase beta chain: E7V67_002660.
(2) dUDP <=> dUTP. ATP + dUDP <=> ADP + dUTP (R02331, EC 2.7.4.6). Catalysed by nucleoside-diphosphate kinase: ndk (E7V67_018945).
(3) dUTP => dUMP. dUTP + H2O <=> dUMP + Diphosphate (R02100, EC 3.6.1.23). Catalysed by dUTP diphosphatase: dut (E7V67_020855).
(4) dUMP => dTMP. dUMP + 5,10-Methylenetetrahydrofolate <=> Dihydrofolate + dTMP (R02101, EC 2.1.1.45). Catalysed by thymidylate synthase: E7V67_012390.
(5) dTMP => dTDP. ATP + dTMP <=> ADP + dTDP (R02094, EC 2.7.4.9). Catalysed by dTMP kinase: tmk (E7V67_012950).
(6) dTDP <=> dTTP. ATP + dTDP <=> ADP + dTTP (R02093, EC 2.7.4.6). Catalysed by nucleoside-diphosphate kinase: ndk.

## Pyrimidine ribonucleotide biosynthesis, UMP => UDP/UTP,CDP/CTP (module M00052, complete in this genome)
(1) UMP <=> UDP. ATP + UMP <=> ADP + UDP (R00158, EC 2.7.4.22). Catalysed by uridylate kinase: pyrH (E7V67_015420).
(2) UDP <=> UTP. ATP + UDP <=> ADP + UTP (R00156, EC 2.7.4.6). Catalysed by nucleoside-diphosphate kinase: ndk.
(3) UTP => CTP. ATP + UTP + Ammonia <=> ADP + Orthophosphate + CTP (R00571, EC 6.3.4.2). Catalysed by CTP synthase: E7V67_020015. Alternatively: ATP + UTP + L-Glutamine + H2O <=> ADP + Orthophosphate + CTP + L-Glutamate (R00573, EC 6.3.4.2). Catalysed by CTP synthase: E7V67_020015.
(4) CTP <=> CDP. ATP + CDP <=> ADP + CTP (R00570, EC 2.7.4.6). Catalysed by nucleoside-diphosphate kinase: ndk.

## Deoxyribonucleotide biosynthesis, ADP/GDP/CDP/UDP => dATP/dGTP/dCTP/dUTP (module M00053, complete in this genome)
(1) ADP => dADP. dADP + Thioredoxin disulfide + H2O <=> Thioredoxin + ADP (R02017, EC 1.17.4.1). Catalysed by ribonucleoside-diphosphate reductase alpha chain: E7V67_002655; ribonucleoside-diphosphate reductase beta chain: E7V67_002660.
(2) dADP => dATP. ATP + dADP <=> ADP + dATP (R01137, EC 2.7.4.6). Catalysed by nucleoside-diphosphate kinase: ndk.
(3) New starting compound: GDP => dGDP. dGDP + Thioredoxin disulfide + H2O <=> GDP + Thioredoxin (R02019, EC 1.17.4.1). Catalysed by ribonucleoside-diphosphate reductase alpha chain: E7V67_002655; ribonucleoside-diphosphate reductase beta chain: E7V67_002660.
(4) dGDP => dGTP. ATP + dGDP <=> ADP + dGTP (R01857, EC 2.7.4.6). Catalysed by nucleoside-diphosphate kinase: ndk.
(5) New starting compound: CDP => dCDP. dCDP + Thioredoxin disulfide + H2O <=> Thioredoxin + CDP (R02024, EC 1.17.4.1). Catalysed by ribonucleoside-diphosphate reductase alpha chain: E7V67_002655; ribonucleoside-diphosphate reductase beta chain: E7V67_002660.
(6) dCDP <=> dCTP. ATP + dCDP <=> ADP + dCTP (R02326, EC 2.7.4.6). Catalysed by nucleoside-diphosphate kinase: ndk.
(7) New starting compound: UDP => dUDP. Reaction R02018 (E7V67_002655, E7V67_002660), as in step 1 of module M00938.
(8) dUDP <=> dUTP. Reaction R02331 (ndk), as in step 2 of module M00938.

## De novo pyrimidine biosynthesis, glutamine (+ PRPP) => UMP (module M00051, partly present)
(1) L-Glutamine => Carbamoyl phosphate. 2 ATP + L-Glutamine + HCO3- + H2O <=> 2 ADP + Orthophosphate + L-Glutamate + Carbamoyl phosphate (R00575, EC 6.3.5.5). Catalysed by carbamoyl-phosphate synthase large subunit: carB (E7V67_009270); carbamoyl-phosphate synthase small subunit: carA (E7V67_009265).
(2) Carbamoyl phosphate => N-Carbamoyl-L-aspartate. Carbamoyl phosphate + L-Aspartate <=> Orthophosphate + N-Carbamoyl-L-aspartate (R01397, EC 2.1.3.2). Catalysed by aspartate carbamoyltransferase catalytic subunit: E7V67_002835.
(3) N-Carbamoyl-L-aspartate <=> (S)-Dihydroorotate. (S)-Dihydroorotate + H2O <=> N-Carbamoyl-L-aspartate (R01993, EC 3.5.2.3). Catalysed by dihydroorotase: pyrC (E7V67_000235), E7V67_002840.
(4) (S)-Dihydroorotate <=> Orotate. (S)-Dihydroorotate + Quinone <=> Orotate + Hydroquinone (R01868, EC 1.3.5.2). Catalysed by dihydroorotate dehydrogenase: E7V67_020915.
(5) Orotate + 5-Phospho-alpha-D-ribose 1-diphosphate <=> Orotidine 5'-phosphate. Orotidine 5'-phosphate + Diphosphate <=> Orotate + 5-Phospho-alpha-D-ribose 1-diphosphate (R01870, EC 2.4.2.10). Catalysed by orotate phosphoribosyltransferase: pyrE (E7V67_003145).
(6) Orotidine 5'-phosphate => UMP. Orotidine 5'-phosphate <=> UMP + CO2 (R00965, EC 4.1.1.23). Catalysed by orotidine-5'-phosphate decarboxylase: pyrF (E7V67_005680).

## Further reactions
* 3-Oxopropanoate => 3-Hydroxypropanoate. 3-Hydroxypropanoate + NADP+ <=> 3-Oxopropanoate + NADPH + H+ (R09289, EC 1.1.1.-). Catalysed by 3-hydroxy acid dehydrogenase / malonic semialdehyde reductase: E7V67_007620.
* Uracil => UMP. UMP + Diphosphate <=> Uracil + 5-Phospho-alpha-D-ribose 1-diphosphate (R00966, EC 2.4.2.9). Catalysed by uracil phosphoribosyltransferase: upp (E7V67_012480); pyrimidine operon attenuation protein / uracil phosphoribosyltransferase: pyrR (E7V67_002830).
* UMP => Uridine. UMP + H2O <=> Uridine + Orthophosphate (R00963, EC 3.1.3.5). Catalysed by 5'-nucleotidase: E7V67_004520; 5'/3'-nucleotidase: surE (E7V67_018980).
* Uridine => UMP. ATP + Uridine <=> ADP + UMP (R00964, EC 2.7.1.48). Catalysed by uridine kinase: udk (E7V67_003380).
* Uracil <=> Pseudouridine 5'-phosphate. Uracil + D-Ribose 5-phosphate <=> Pseudouridine 5'-phosphate + H2O (R01055, EC 4.2.1.70). Catalysed by pseudouridylate synthase: E7V67_004595.
* UMP => Uracil. UMP + H2O <=> Uracil + D-Ribose 5-phosphate (R12955, EC 3.2.2.10). Catalysed by pyrimidine/purine-5'-nucleotide nucleosidase: ppnN (E7V67_012170).
* Uridine => UMP. UTP + Uridine <=> UDP + UMP (R00967). Catalysed by uridine kinase: udk.
* Uridine => UMP. GTP + Uridine <=> GDP + UMP (R00968, EC 2.7.1.48). Catalysed by uridine kinase: udk.
* Uridine => UMP. ITP + Uridine <=> IDP + UMP (R00970). Catalysed by uridine kinase: udk.
* Uridine => UMP. dGTP + Uridine <=> dGDP + UMP (R01880). Catalysed by uridine kinase: udk.
* Uridine => UMP. dTTP + Uridine <=> dTDP + UMP (R02097). Catalysed by uridine kinase: udk.
* Uridine => UMP. dCTP + Uridine <=> dCDP + UMP (R02327). Catalysed by uridine kinase: udk.
* Uridine => UMP. dUTP + Uridine <=> dUDP + UMP (R02332). Catalysed by uridine kinase: udk.
* dUMP => dUDP. ATP + dUMP <=> ADP + dUDP (R02098, EC 2.7.4.9). Catalysed by dTMP kinase: tmk.
* dUMP => Deoxyuridine. dUMP + H2O <=> Deoxyuridine + Orthophosphate (R02102, EC 3.1.3.5, 3.1.3.89). Catalysed by 5'-nucleotidase: E7V67_004520; 5'/3'-nucleotidase: surE; 5'-nucleotidase: E7V67_016315.
* Deoxyuridine => dUMP. ATP + Deoxyuridine <=> ADP + dUMP (R02099, EC 2.7.1.21). Catalysed by thymidine kinase: E7V67_011665.
* Deoxyuridine <=> Uracil. Deoxyuridine + Orthophosphate <=> Uracil + 2-Deoxy-D-ribose 1-phosphate (R02484, EC 2.4.2.4). Catalysed by thymidine phosphorylase: deoA (E7V67_004625).
* dTMP => Thymidine. dTMP + H2O <=> Thymidine + Orthophosphate (R01569, EC 3.1.3.5, 3.1.3.89). Catalysed by 5'-nucleotidase: E7V67_004520; 5'/3'-nucleotidase: surE; 5'-nucleotidase: E7V67_016315.
* Thymidine => dTMP. ATP + Thymidine <=> ADP + dTMP (R01567, EC 2.7.1.21). Catalysed by thymidine kinase: E7V67_011665.
* dTMP => Thymine. dTMP + H2O <=> Thymine + 2-Deoxy-D-ribose 1-phosphate (R12956, EC 3.2.2.10). Catalysed by pyrimidine/purine-5'-nucleotide nucleosidase: ppnN.
* Thymidine <=> Thymine + 2-Deoxy-D-ribose 1-phosphate. Thymidine + Orthophosphate <=> Thymine + 2-Deoxy-D-ribose 1-phosphate (R01570, EC 2.4.2.4). Catalysed by thymidine phosphorylase: deoA.
* dTTP => dTMP. dTTP + H2O <=> dTMP + Diphosphate (R11323, EC 3.6.1.-). Catalysed by nucleoside triphosphate pyrophosphatase: E7V67_021885.
* UTP => UMP. UTP + H2O <=> UMP + Diphosphate (R00662, EC 3.6.1.-). Catalysed by nucleoside triphosphate pyrophosphatase: E7V67_021885; UTP pyrophosphatase: E7V67_008260.
* CTP => CMP. CTP + H2O <=> CMP + Diphosphate (R00515, EC 3.6.1.-). Catalysed by nucleoside triphosphate pyrophosphatase: E7V67_021885.
* CMP => Cytosine. CMP + H2O <=> Cytosine + D-Ribose 5-phosphate (R00510, EC 3.2.2.10). Catalysed by pyrimidine/purine-5'-nucleotide nucleosidase: ppnN.
* Cytosine => Uracil. Cytosine + H2O <=> Uracil + Ammonia (R00974, EC 3.5.4.1). Catalysed by cytosine/creatinine deaminase: E7V67_021535.
* Cytidine => CMP. ATP + Cytidine <=> ADP + CMP (R00513, EC 2.7.1.48). Catalysed by uridine kinase: udk.
* CMP => Cytidine. CMP + H2O <=> Cytidine + Orthophosphate (R00511, EC 3.1.3.5). Catalysed by 5'-nucleotidase: E7V67_004520; 5'/3'-nucleotidase: surE.
* Cytidine => CMP. UTP + Cytidine <=> UDP + CMP (R00516). Catalysed by uridine kinase: udk.
* CMP <=> CDP. ATP + CMP <=> ADP + CDP (R00512, EC 2.7.4.25). Catalysed by CMP/dCMP kinase: cmk (E7V67_006410).
* dCTP => dCMP. dCTP + H2O <=> dCMP + Diphosphate (R01668, EC 3.6.1.12). Catalysed by dCTP diphosphatase: E7V67_023440.
* dCMP => Deoxycytidine. dCMP + H2O <=> Deoxycytidine + Orthophosphate (R01664, EC 3.1.3.5, 3.1.3.89). Catalysed by 5'-nucleotidase: E7V67_004520; 5'/3'-nucleotidase: surE; 5'-nucleotidase: E7V67_016315.
* dCMP <=> dCDP. ATP + dCMP <=> ADP + dCDP (R01665, EC 2.7.4.25). Catalysed by CMP/dCMP kinase: cmk.
* 2'-Deoxy-5-hydroxymethylcytidine-5'-diphosphate => 2'-Deoxy-5-hydroxymethylcytidine-5'-triphosphate. 2'-Deoxy-5-hydroxymethylcytidine-5'-diphosphate + ATP <=> 2'-Deoxy-5-hydroxymethylcytidine-5'-triphosphate + ADP (R00139, EC 2.7.4.6). Catalysed by nucleoside-diphosphate kinase: ndk.
* Deoxycytidine => Deoxyuridine. Deoxycytidine + H2O <=> Deoxyuridine + Ammonia (R02485, EC 3.5.4.5). Catalysed by cytidine deaminase: E7V67_004630.
* dCTP => dUTP. dCTP + H2O <=> dUTP + Ammonia (R02325, EC 3.5.4.13). Catalysed by dCTP deaminase: dcd (E7V67_012290).
* Cytidine => CMP. GTP + Cytidine <=> GDP + CMP (R00517, EC 2.7.1.48). Catalysed by uridine kinase: udk.
* Cytidine => CMP. dATP + Cytidine <=> dADP + CMP (R01548). Catalysed by uridine kinase: udk.
* Cytidine => Uridine. Cytidine + H2O <=> Uridine + Ammonia (R01878, EC 3.5.4.5). Catalysed by cytidine deaminase: E7V67_004630.
* Cytidine => CMP. dGTP + Cytidine <=> dGDP + CMP (R02091). Catalysed by uridine kinase: udk.
* Cytidine => CMP. dCTP + Cytidine <=> dCDP + CMP (R02371). Catalysed by uridine kinase: udk.
* Cytidine => CMP. dUTP + Cytidine <=> dUDP + CMP (R02372). Catalysed by uridine kinase: udk.
* 5-Methylcytosine => Thymine. 5-Methylcytosine + H2O <=> Thymine + Ammonia (R01411, EC 3.5.4.1). Catalysed by cytosine/creatinine deaminase: E7V67_021535.
* 2',3'-Cyclic UMP => 3'-UMP. 2',3'-Cyclic UMP + H2O <=> 3'-UMP (R03538, EC 3.1.4.16). Catalysed by 2',3'-cyclic-nucleotide 2'-phosphodiesterase / 3'-nucleotidase: E7V67_012200, E7V67_020065.
* 3'-UMP => Uridine. 3'-UMP + H2O <=> Uridine + Orthophosphate (R01877, EC 3.1.3.6). Catalysed by 2',3'-cyclic-nucleotide 2'-phosphodiesterase / 3'-nucleotidase: E7V67_012200, E7V67_020065; 5'/3'-nucleotidase: surE.
* 2',3'-Cyclic CMP => 3'-CMP. 2',3'-Cyclic CMP + H2O <=> 3'-CMP (R03929, EC 3.1.4.16). Catalysed by 2',3'-cyclic-nucleotide 2'-phosphodiesterase / 3'-nucleotidase: E7V67_012200, E7V67_020065.
* 3'-CMP => Cytidine. 3'-CMP + H2O <=> Cytidine + Orthophosphate (R02370, EC 3.1.3.6). Catalysed by 2',3'-cyclic-nucleotide 2'-phosphodiesterase / 3'-nucleotidase: E7V67_012200, E7V67_020065; 5'/3'-nucleotidase: surE.

## Compounds on the reference map, across all species
UDP; DNA; RNA; CMP; CTP; L-Glutamine; UTP; Urea; beta-Alanine; UMP; Uracil; CDP; 5-Phospho-alpha-D-ribose 1-diphosphate; Carbamoyl phosphate; Thymine; Thymidine; 3-Oxopropanoate; dCMP; Orotate; Uridine; (S)-Dihydroorotate; dTDP; dTMP; dUMP; Cytosine; Malonate; 5,6-Dihydrouracil; N-Carbamoyl-L-aspartate; dCTP; dTTP; dUTP; Cytidine; Deoxyuridine; 2-Deoxy-D-ribose 1-phosphate; dCDP; Barbiturate; Deoxycytidine; 3',5'-Cyclic CMP; 3-Hydroxypropanoate; Orotidine 5'-phosphate; Pseudouridine 5'-phosphate; (R)-3-Amino-2-methylpropanoate; dUDP; 3'-UMP; Carbamate; Pseudouridine; Methylmalonate; 2',3'-Cyclic CMP; 2',3'-Cyclic UMP; 5-Methylcytosine; 3-Ureidopropionate; 5-Hydroxymethyldeoxycytidylate; 5-Methylbarbiturate; 3'-CMP; P1,P4-Bis(5'-uridyl) tetraphosphate; 2'-Deoxy-5-hydroxymethylcytidine-5'-diphosphate; 2'-Deoxy-5-hydroxymethylcytidine-5'-triphosphate; 3-Oxo-3-ureidopropanoate; (Z)-3-Ureidoacrylate peracid; (Z)-3-Peroxyaminoacrylate; Aminoacrylate; Ureidoacrylate; 3-Oxo-3-ureidoisobutyrate; (R)-5,6-Dihydrothymine; (R)-3-Ureidoisobutyrate; 3',5'-Cyclic UMP

## Modules complete in this genome
* Pyrimidine degradation, uracil => beta-alanine, thymine => 3-aminoisobutanoate (M00046)
* Pyrimidine ribonucleotide biosynthesis, UMP => UDP/UTP,CDP/CTP (M00052)
* Deoxyribonucleotide biosynthesis, ADP/GDP/CDP/UDP => dATP/dGTP/dCTP/dUTP (M00053)
* Pyrimidine deoxyribonucleotide biosynthesis, UDP => dTTP (M00938)

## Related pathways
* Pentose phosphate pathway; Arginine biosynthesis; Alanine, aspartate and glutamate metabolism; Valine, leucine and isoleucine degradation; beta-Alanine metabolism
